Peptidoglycan recycling in Amycolatopsis thermoflava

Class: Cell wall biogenesis. Proteins placed by automatic annotation (unreviewed entries).

Member: anhydro-N-acetylmuramic acid kinase (EC 2.7.1.170). Genes: anmK (EDD35_1838, A0A3N2GSL6)
  1,6-anhydro-N-acetyl-beta-muramate + ATP + H2O = N-acetyl-D-muramate 6-phosphate + ADP + H(+) [RHEA:24952]
